One subsystem of AGORA2 Barnesiella intestinihominis ERR1204051, a genome-scale metabolic model of Barnesiella intestinihominis ERR1204051, version 2.01: 11 reactions and 12 genes.

1. ATP-Citrate Lyase, EC 2.3.3.8, 4.1.3.6
   ATP + Citrate + Coenzyme A → Acetyl-CoA + ADP + Oxaloacetate + hydrogenphosphate  (cytosol)

2. Malate Dehydrogenase, EC 1.1.1.299, 1.1.1.37
   L-malate + Nicotinamide adenine dinucleotide ⇌ proton + Nicotinamide adenine dinucleotide - reduced + Oxaloacetate  (cytosol)
   Genes: ERR1204051.contigs.RAST.CDS.360 or ERR1204051.contigs.RAST.CDS.899

3. phosphoenolpyruvate carboxykinase, EC 4.1.1.49
   ATP + Oxaloacetate ⇌ ADP + Carbon dioxide + Phosphoenolpyruvate  (cytosol)
   Genes: ERR1204051.contigs.RAST.CDS.1226

4. 2-oxoglutarate synthase (rev), EC 1.2.7.3
   Carbon dioxide + Reduced ferredoxin + Succinyl-CoA ⇌ 2-Oxoglutarate + Coenzyme A + Oxidized ferredoxin + proton  (cytosol)
   Genes: (ERR1204051.contigs.RAST.CDS.613 or ERR1204051.contigs.RAST.CDS.138) or ERR1204051.contigs.RAST.CDS.140 or (ERR1204051.contigs.RAST.CDS.614 or ERR1204051.contigs.RAST.CDS.139) or ERR1204051.contigs.RAST.CDS.137

5. succinate dehyrdogenase, EC 1.3.99.1
   Flavin adenine dinucleotide reduced + Ubiquinone-8 ⇌ Flavin adenine dinucleotide oxidized + Ubiquinol-8  (cytosol)
   Genes: ERR1204051.contigs.RAST.CDS.1313 and ERR1204051.contigs.RAST.CDS.1314

6. fumarate reductase, EC 1.3.99.1
   Fumarate + Menaquinol 8 → Menaquinone 8 + Succinate  (cytosol)
   Genes: ERR1204051.contigs.RAST.CDS.1314 or (ERR1204051.contigs.RAST.CDS.1313 and ERR1204051.contigs.RAST.CDS.1314)

7. succinate dehydrogenase, EC 1.3.5.2
   Flavin adenine dinucleotide oxidized + Succinate ⇌ Flavin adenine dinucleotide reduced + Fumarate  (cytosol)
   Genes: ERR1204051.contigs.RAST.CDS.1314 and unknown gene and ERR1204051.contigs.RAST.CDS.1313

8. fumarate reductase, EC 1.3.99.1
   2-Demethylmenaquinol 8 + Fumarate → 2-Demethylmenaquinone 8 + Succinate  (cytosol)
   Genes: ERR1204051.contigs.RAST.CDS.1314 or (ERR1204051.contigs.RAST.CDS.1314 and ERR1204051.contigs.RAST.CDS.1313)

9. succinate dehydrogenase (irreversible), EC 1.3.5.2
   Ubiquinone-8 + Succinate → Fumarate + Ubiquinol-8  (cytosol)
   Genes: ERR1204051.contigs.RAST.CDS.1314 or (ERR1204051.contigs.RAST.CDS.1313 and ERR1204051.contigs.RAST.CDS.1314)

10. fumarate reductase, EC 1.3.99.1
   Fumarate + Ubiquinol-8 → Ubiquinone-8 + Succinate  (cytosol)

11. Fumarase, EC 4.2.1.2
   Fumarate + Water ⇌ L-malate  (cytosol)
   Genes: ERR1204051.contigs.RAST.CDS.399

Genes: ERR1204051.contigs.RAST.CDS.1314, ERR1204051.contigs.RAST.CDS.1313, ERR1204051.contigs.RAST.CDS.399, ERR1204051.contigs.RAST.CDS.360, ERR1204051.contigs.RAST.CDS.899, ERR1204051.contigs.RAST.CDS.613, ERR1204051.contigs.RAST.CDS.138, ERR1204051.contigs.RAST.CDS.140, ERR1204051.contigs.RAST.CDS.614, ERR1204051.contigs.RAST.CDS.139, ERR1204051.contigs.RAST.CDS.137, ERR1204051.contigs.RAST.CDS.1226

Subsystem: Citric acid cycle